Lactococcus garvieae KN22525

Carbohydrate-active enzymes of this genome, by CAZy family (locus or protein name [GenBank protein]).
Taxonomy ID: 1363
Lineage: cellular organisms; Bacteria; Bacillati; Bacillota; Bacilli; Lactobacillales; Streptococcaceae; Lactococcus
Glycoside Hydrolases (GH) in 38 proteins; GlycosylTransferases (GT) in 28 proteins; Polysaccharide Lyases (PL) in 1 proteins; Carbohydrate Esterases (CE) in 3 proteins; Auxiliary Activitys (AA) in 1 proteins; Carbohydrate-Binding Modules (CBM) in 6 proteins

GH1
  LGN225_02730 [BFJ60830.1]
  LGN225_08990 [BFJ61456.1]
  LGN225_04520 [BFJ61009.1]
  LGN225_02740 [BFJ60831.1]
  LGN225_15960 [BFJ62153.1]
  LGN225_15970 [BFJ62154.1]
  LGN225_07710 [BFJ61328.1]
GH13
  LGN225_05510 [BFJ61108.1]
  LGN225_11020 (TreC) [BFJ61659.1]
  LGN225_04790 [BFJ61036.1]
  LGN225_11850 [BFJ61742.1]
GH18
  LGN225_08980 [BFJ61455.1]
GH18+CBM5
  LGN225_09730 [BFJ61530.1]
GH20
  LGN225_13890 [BFJ61946.1]
GH23
  LGN225_14160 (fragment) [BFJ61973.1]
GH24
  LGN225_02770 [BFJ60834.1]
  LGN225_06860 [BFJ61243.1]
GH25
  LGN225_01210 [BFJ60678.1]
  LGN225_06750 [BFJ61232.1]
GH35
  LGN225_13120 [BFJ61869.1]
GH38
  LGN225_08960 (Mngb_2) [BFJ61453.1]
  LGN225_05500 [BFJ61107.1]
  LGN225_07690 (Mngb_1) [BFJ61326.1]
GH65
  LGN225_04800 [BFJ61037.1]
GH73
  LGN225_06770 [BFJ61234.1]
  LGN225_10260 [BFJ61583.1]
  LGN225_15940 [BFJ62151.1]
GH73+CBM50+CBM50
  LGN225_03100 [BFJ60867.1]
GH88
  LGN225_13130 [BFJ61870.1]
GH125
  LGN225_08970 [BFJ61454.1]
GH154
  LGN225_13050 [BFJ61862.1]
GH170
  LGN225_05360 [BFJ61093.1]
  LGN225_08430 [BFJ61400.1]
GHnc
  LGN225_08300 [BFJ61387.1]
  LGN225_10970 (fragment) [BFJ61654.1]
GT2
  LGN225_13780 [BFJ61935.1]
  LGN225_08590 [BFJ61416.1]
  LGN225_01120 [BFJ60669.1]
  LGN225_01150 [BFJ60672.1]
  LGN225_01040 [BFJ60661.1]
  LGN225_01090 [BFJ60666.1]
  LGN225_04990 [BFJ61056.1]
  LGN225_18200 [BFJ62377.1]
  LGN225_15100 [BFJ62067.1]
GT4
  LGN225_10600 (GtfA) [BFJ61617.1]
  LGN225_00960 (fragment) [BFJ60653.1]
  LGN225_17630 [BFJ62320.1]
  LGN225_01170 (LsgC) [BFJ60674.1]
  LGN225_01030 [BFJ60660.1]
  LGN225_00970 (fragment) [BFJ60654.1]
  LGN225_17640 [BFJ62321.1]
GT5
  LGN225_13380 (GlgA) [BFJ61895.1]
GT8
  LGN225_10590 (GtfB) [BFJ61616.1]
GT28
  LGN225_04130 (MurG) [BFJ60970.1]
GT35
  LGN225_13370 [BFJ61894.1]
GT51
  LGN225_03120 [BFJ60869.1]
  LGN225_02380 [BFJ60795.1]
  LGN225_01310 [BFJ60688.1]
  LGN225_02790 [BFJ60836.1]
GT113
  LGN225_10610 [BFJ61618.1]
GT119
  LGN225_06030 [BFJ61160.1]
  LGN225_03390 [BFJ60896.1]
GTnc
  LGN225_01140 [BFJ60671.1]
PL8
  LGN225_13140 [BFJ61871.1]
CE4
  LGN225_13930 (PdaC) [BFJ61950.1]
CE9
  LGN225_13580 (Naga_2) [BFJ61915.1]
  LGN225_06370 (Naga_1) [BFJ61194.1]
AA10
  LGN225_09740 [BFJ61531.1]
CBM34+GH13
  LGN225_13360 [BFJ61893.1]
  LGN225_04780 [BFJ61035.1]
CBM48+GH13
  LGN225_17680 [BFJ62325.1]
CBM50
  LGN225_11690 [BFJ61726.1]